# RNA polymerase - Segatella baroniae
KEGG pathway sbao03020
Organism: Segatella baroniae (Prokaryotes > Bacteria > Bacteroidota > Segatella)
Derived from the reference map by orthology, which does not show that the pathway is active here.
Only part of this genome's gene assignments is listed here.
Class: Genetic Information Processing > Transcription

[Genes]
- rpoB (L6469_08035): DNA-directed RNA polymerase subunit beta [K03043; EC 2.7.7.6]
- rpoC (L6469_08030): DNA-directed RNA polymerase subunit beta' [K03046; EC 2.7.7.6]
